Thiamine metabolism - Betaproteobacteria bacterium GR16-43
KEGG pathway beba00730
Organism: Betaproteobacteria bacterium GR16-43 (Prokaryotes > Bacteria > Betaproteobacteria > unclassified Betaproteobacteria)
Derived from the reference map by orthology, which does not show that the pathway is active here.
Class: Metabolism > Metabolism of cofactors and vitamins

Thiamine biosynthesis, prokaryotes, AIR (+ DXP/tyrosine) => TMP/TPP (module M00127, partly present)
(1) Sulfur-carrier protein => Adenylyl-[sulfur-carrier protein]. Reaction R07459. No gene is listed for this step.
(2) Adenylyl-[sulfur-carrier protein] => Thiocarboxy-[sulfur-carrier protein]. Reaction R07461. No gene is listed for this step.
(3) New starting compound: L-Tyrosine => Iminoglycine. Reaction R10246. No gene is listed for this step.
(4) 1-Deoxy-D-xylulose 5-phosphate + Iminoglycine + Thiocarboxy-[sulfur-carrier protein] => 2-[(2R,5Z)-2-Carboxy-4-methylthiazol-5(2H)-ylidene]ethyl phosphate. 1-Deoxy-D-xylulose 5-phosphate + Iminoglycine + Thiocarboxy-[sulfur-carrier protein] <=> 2-[(2R,5Z)-2-Carboxy-4-methylthiazol-5(2H)-ylidene]ethyl phosphate + Sulfur-carrier protein + 2 H2O (R10247, EC 2.8.1.10). Catalysed by thiazole synthase: BWI17_04865.
(5) 2-[(2R,5Z)-2-Carboxy-4-methylthiazol-5(2H)-ylidene]ethyl phosphate => 2-(2-Carboxy-4-methylthiazol-5-yl)ethyl phosphate. Reaction R09977. No gene is listed for this step.
(6) New starting compound: Aminoimidazole ribotide => 4-Amino-2-methyl-5-(phosphooxymethyl)pyrimidine. Aminoimidazole ribotide + S-Adenosyl-L-methionine <=> 4-Amino-2-methyl-5-(phosphooxymethyl)pyrimidine + 5'-Deoxyadenosine + L-Methionine + Formate + CO (R03472, EC 4.1.99.17). Catalysed by phosphomethylpyrimidine synthase: BWI17_05040.
(7) 4-Amino-2-methyl-5-(phosphooxymethyl)pyrimidine => 4-Amino-5-hydroxymethyl-2-methylpyrimidine diphosphate. ATP + 4-Amino-2-methyl-5-(phosphooxymethyl)pyrimidine <=> ADP + 4-Amino-5-hydroxymethyl-2-methylpyrimidine diphosphate (R04509, EC 2.7.4.7). Catalysed by hydroxymethylpyrimidine/phosphomethylpyrimidine kinase: BWI17_05105.
(8) 4-Amino-5-hydroxymethyl-2-methylpyrimidine diphosphate + 2-(2-Carboxy-4-methylthiazol-5-yl)ethyl phosphate => Thiamin monophosphate. 4-Amino-5-hydroxymethyl-2-methylpyrimidine diphosphate + 2-(2-Carboxy-4-methylthiazol-5-yl)ethyl phosphate <=> Thiamin monophosphate + Diphosphate + CO2 (R10712, EC 2.5.1.3). Catalysed by thiamine-phosphate pyrophosphorylase: BWI17_05110.
(9) Thiamin monophosphate => Thiamin diphosphate. ATP + Thiamin monophosphate <=> ADP + Thiamin diphosphate (R00617, EC 2.7.4.16). Catalysed by thiamine-monophosphate kinase: BWI17_18865.

Thiamine salvage pathway, HMP/HET => TMP (module M00899, partly present)
(1) 5-(2-Hydroxyethyl)-4-methylthiazole => 4-Methyl-5-(2-phosphooxyethyl)thiazole. Reaction R04448. No gene is listed for this step.
(2) New starting compound: 4-Amino-5-hydroxymethyl-2-methylpyrimidine => 4-Amino-2-methyl-5-(phosphooxymethyl)pyrimidine. ATP + 4-Amino-5-hydroxymethyl-2-methylpyrimidine <=> ADP + 4-Amino-2-methyl-5-(phosphooxymethyl)pyrimidine (R03471, EC 2.7.1.49). Catalysed by hydroxymethylpyrimidine/phosphomethylpyrimidine kinase: BWI17_05105.
(3) 4-Amino-2-methyl-5-(phosphooxymethyl)pyrimidine => 4-Amino-5-hydroxymethyl-2-methylpyrimidine diphosphate. Reaction R04509 (BWI17_05105), as in step 7 of module M00127.
(4) 4-Amino-5-hydroxymethyl-2-methylpyrimidine diphosphate + 4-Methyl-5-(2-phosphooxyethyl)thiazole => Thiamin monophosphate. 4-Amino-5-hydroxymethyl-2-methylpyrimidine diphosphate + 4-Methyl-5-(2-phosphooxyethyl)thiazole <=> Diphosphate + Thiamin monophosphate (R03223, EC 2.5.1.3). Catalysed by thiamine-phosphate pyrophosphorylase: BWI17_05110.

Further reactions
Thiamin monophosphate => Thiamine. Thiamin monophosphate + H2O <=> Thiamine + Orthophosphate (R02135, EC 3.1.3.1, 3.1.3.100). Catalysed by alkaline phosphatase: BWI17_07165; ribosome biogenesis GTPase / thiamine phosphate phosphatase: BWI17_19890.
Thiamin diphosphate => Thiamin monophosphate. Thiamin diphosphate + H2O <=> Thiamin monophosphate + Orthophosphate (R00615, EC 3.6.1.-). Catalysed by ribosome biogenesis GTPase / thiamine phosphate phosphatase: BWI17_19890.
Thiamin diphosphate => Thiamin triphosphate. Thiamin diphosphate + ADP <=> Thiamin triphosphate + AMP (R11319, EC 2.7.4.3). Catalysed by adenylate kinase: BWI17_10710.
D-Glyceraldehyde 3-phosphate + Pyruvate => 1-Deoxy-D-xylulose 5-phosphate. Pyruvate + D-Glyceraldehyde 3-phosphate <=> 1-Deoxy-D-xylulose 5-phosphate + CO2 (R05636, EC 2.2.1.7). Catalysed by 1-deoxy-D-xylulose-5-phosphate synthase: BWI17_07755.
[Enzyme]-cysteine + L-Cysteine => [Enzyme]-S-sulfanylcysteine. [Enzyme]-cysteine + L-Cysteine <=> [Enzyme]-S-sulfanylcysteine + L-Alanine (R07460, EC 2.8.1.7). Catalysed by cysteine desulfurase: BWI17_20585.
